# Pantothenate and CoA biosynthesis - Bradyrhizobium sp. BTAi1
KEGG pathway bbt00770
Organism: Bradyrhizobium sp. BTAi1 (Prokaryotes > Bacteria > Alphaproteobacteria > Bradyrhizobium)
Genes are placed on KEGG's reference pathway by orthology. The organism may not use every step.
Class: Metabolism > Metabolism of cofactors and vitamins

[Coenzyme A biosynthesis, pantothenate => CoA (module M00120, complete in this genome)]
1) Pantothenate => D-4'-Phosphopantothenate. ATP + Pantothenate <=> ADP + D-4'-Phosphopantothenate (R03018, EC 2.7.1.33). Catalysed by type I pantothenate kinase: coaA (BBta_0140).
2) D-4'-Phosphopantothenate => (R)-4'-Phosphopantothenoyl-L-cysteine. CTP + D-4'-Phosphopantothenate + L-Cysteine <=> CMP + Diphosphate + (R)-4'-Phosphopantothenoyl-L-cysteine (R04231, EC 6.3.2.5). Catalysed by phosphopantothenoylcysteine decarboxylase / phosphopantothenate---cysteine ligase: coaBC (BBta_0083).
3) (R)-4'-Phosphopantothenoyl-L-cysteine => Pantetheine 4'-phosphate. (R)-4'-Phosphopantothenoyl-L-cysteine <=> Pantetheine 4'-phosphate + CO2 (R03269, EC 4.1.1.36). Catalysed by phosphopantothenoylcysteine decarboxylase / phosphopantothenate---cysteine ligase: coaBC.
4) Pantetheine 4'-phosphate <=> Dephospho-CoA. ATP + Pantetheine 4'-phosphate <=> Diphosphate + Dephospho-CoA (R03035, EC 2.7.7.3). Catalysed by pantetheine-phosphate adenylyltransferase: kdtB (BBta_4369).
5) Dephospho-CoA => CoA. ATP + Dephospho-CoA <=> ADP + CoA (R00130, EC 2.7.1.24). Catalysed by dephospho-CoA kinase: coaE (BBta_0159).

[Pyrimidine degradation, uracil => beta-alanine, thymine => 3-aminoisobutanoate (module M00046, complete in this genome)]
1) Uracil <=> 5,6-Dihydrouracil. 5,6-Dihydrouracil + NAD+ <=> Uracil + NADH + H+ (R00977, EC 1.3.1.1). Catalysed by dihydropyrimidine dehydrogenase (NAD+) subunit PreT: BBta_6036; dihydropyrimidine dehydrogenase (NAD+) subunit PreA: BBta_6035.
2) 5,6-Dihydrouracil => 3-Ureidopropionate. 5,6-Dihydrouracil + H2O <=> 3-Ureidopropionate (R02269, EC 3.5.2.2). Catalysed by dihydropyrimidinase: dht (BBta_6029), BBta_6542, hyuA (BBta_2108).
3) 3-Ureidopropionate => beta-Alanine. 3-Ureidopropionate + H2O <=> beta-Alanine + CO2 + Ammonia (R00905, EC 3.5.1.6). Catalysed by beta-ureidopropionase / N-carbamoyl-L-amino-acid hydrolase: BBta_2881, BBta_7037, BBta_6028.
4) New starting compound: Thymine => (R)-5,6-Dihydrothymine. (R)-5,6-Dihydrothymine + NAD+ <=> Thymine + NADH + H+ (R11026, EC 1.3.1.1). Catalysed by dihydropyrimidine dehydrogenase (NAD+) subunit PreT: BBta_6036; dihydropyrimidine dehydrogenase (NAD+) subunit PreA: BBta_6035.
5) (R)-5,6-Dihydrothymine => (R)-3-Ureidoisobutyrate. (R)-5,6-Dihydrothymine + H2O <=> (R)-3-Ureidoisobutyrate (R03055, EC 3.5.2.2). Catalysed by dihydropyrimidinase: dht, BBta_6542, hyuA.
6) (R)-3-Ureidoisobutyrate => (R)-3-Amino-2-methylpropanoate. (R)-3-Ureidoisobutyrate + H2O <=> (R)-3-Amino-2-methylpropanoate + CO2 + Ammonia (R04666, EC 3.5.1.6). Catalysed by beta-ureidopropionase / N-carbamoyl-L-amino-acid hydrolase: BBta_2881, BBta_7037, BBta_6028.

[Pantothenate biosynthesis, valine/L-aspartate => pantothenate (module M00119, partly present)]
1) L-Valine <=> 3-Methyl-2-oxobutanoic acid. L-Valine + 2-Oxoglutarate <=> 3-Methyl-2-oxobutanoic acid + L-Glutamate (R01214, EC 2.6.1.42). Catalysed by branched-chain amino acid aminotransferase: BBta_1739, BBta_0618.
2) 3-Methyl-2-oxobutanoic acid => 2-Dehydropantoate. 5,10-Methylenetetrahydrofolate + 3-Methyl-2-oxobutanoic acid + H2O <=> Tetrahydrofolate + 2-Dehydropantoate (R01226, EC 2.1.2.11). Catalysed by 3-methyl-2-oxobutanoate hydroxymethyltransferase: panB (BBta_3771).
3) 2-Dehydropantoate <=> (R)-Pantoate. (R)-Pantoate + NADP+ <=> 2-Dehydropantoate + NADPH + H+ (R02472, EC 1.1.1.169). Catalysed by 2-dehydropantoate 2-reductase: panE (BBta_0313).
4) New starting compound: L-Aspartate => beta-Alanine. Reaction R00489. No gene is listed for this step.
5) (R)-Pantoate + beta-Alanine => Pantothenate. ATP + (R)-Pantoate + beta-Alanine <=> AMP + Diphosphate + Pantothenate (R02473, EC 6.3.2.1). Catalysed by pantoate--beta-alanine ligase: panC (BBta_4783).

[Further reactions]
3-Aminopropanal => beta-Alanine. 3-Aminopropanal + NAD+ + H2O <=> beta-Alanine + NADH + H+ (R00904, EC 1.2.1.3). Catalysed by aldehyde dehydrogenase (NAD+): BBta_7827, BBta_1974, BBta_2831, BBta_3841.
Pantetheine 4'-phosphate <=> Dephospho-CoA. Dephospho-CoA + H2O <=> Pantetheine 4'-phosphate + AMP (R03036, EC 3.6.1.9). Catalysed by nucleoside triphosphate diphosphatase: BBta_4079.
CoA + Apo-[acyl-carrier protein] => Acyl-carrier protein + Adenosine 3',5'-bisphosphate. CoA + Apo-[acyl-carrier protein] <=> Adenosine 3',5'-bisphosphate + Acyl-carrier protein (R01625, EC 2.7.8.7). Catalysed by holo-[acyl-carrier protein] synthase: acpS (BBta_4685), BBta_7693.
Pyruvate => (S)-2-Acetolactate. (S)-2-Acetolactate + CO2 <=> 2 Pyruvate (R00226, EC 2.2.1.6). Catalysed by acetolactate synthase I/II/III large subunit: BBta_1253, BBta_4075, BBta_4676, ilvI (BBta_6087), BBta_2937, BBta_6653; acetolactate synthase I/III small subunit: ilvH (BBta_6085).
(S)-2-Acetolactate => (R)-2,3-Dihydroxy-3-methylbutanoate. (R)-2,3-Dihydroxy-3-methylbutanoate + NADP+ <=> (S)-2-Acetolactate + NADPH + H+ (R04439, EC 1.1.1.86). Catalysed by ketol-acid reductoisomerase: ilvC (BBta_6082).
(R)-2,3-Dihydroxy-3-methylbutanoate => 3-Methyl-2-oxobutanoic acid. (R)-2,3-Dihydroxy-3-methylbutanoate <=> 3-Methyl-2-oxobutanoic acid + H2O (R04441, EC 4.2.1.9). Catalysed by dihydroxy-acid dehydratase: ilvD (BBta_5433), ilvD (BBta_2674), ilvD (BBta_4456).
Pantetheine => Pantetheine 4'-phosphate. ATP + Pantetheine <=> ADP + Pantetheine 4'-phosphate (R02971, EC 2.7.1.33). Catalysed by type I pantothenate kinase: coaA.
N-((R)-Pantothenoyl)-L-cysteine => (R)-4'-Phosphopantothenoyl-L-cysteine. ATP + N-((R)-Pantothenoyl)-L-cysteine <=> ADP + (R)-4'-Phosphopantothenoyl-L-cysteine (R04391, EC 2.7.1.33). Catalysed by type I pantothenate kinase: coaA.

[Modules complete in this genome]
Valine/isoleucine biosynthesis, pyruvate => valine / 2-oxobutanoate => isoleucine (M00019)
Pyrimidine degradation, uracil => beta-alanine, thymine => 3-aminoisobutanoate (M00046)
Coenzyme A biosynthesis, pantothenate => CoA (M00120)
